A KEGG organism pathway
Organism: Candidatus Mycobacterium methanotrophicum (Prokaryotes > Bacteria > Actinomycetota > Mycobacterium)
Derived from the reference map by orthology, which does not show that the pathway is active here.
Only part of this genome's gene assignments is listed here.

Genes:
pstS (M5I08_03775): phosphate transport system substrate-binding protein [K02040]
pstS (M5I08_03835): phosphate transport system substrate-binding protein [K02040]
pstS (M5I08_22215): phosphate transport system substrate-binding protein [K02040]
pstS (M5I08_23115): phosphate transport system substrate-binding protein [K02040]
pstS (M5I08_23125): phosphate transport system substrate-binding protein [K02040]
pstS (M5I08_23130): phosphate transport system substrate-binding protein [K02040]
pstS (M5I08_23140): phosphate transport system substrate-binding protein [K02040]
dnaK (M5I08_22695): molecular chaperone DnaK [K04043]
groL (M5I08_08130): chaperonin GroEL [K04077; EC 5.6.1.7]
groL (M5I08_21175): chaperonin GroEL [K04077; EC 5.6.1.7]
M5I08_00845: lipoprotein LpqH [K14953]

This pathway is Tuberculosis - Candidatus Mycobacterium methanotrophicum.
KEGG pathway mmeh05152
Class: Human Diseases > Infectious disease: bacterial

Tuberculosis, or TB, is an infectious disease caused by Mycobacterium tuberculosis. One third of the world's population is thought to be infected with TB. About 90% of those infected result in latent infections, and about 10% of latent infections develop active diseases when their immune system is impaired due to the age, other diseases such as AIDS or exposure to immunosuppressive drugs. TB is transmitted through the air and primarily attacks the lungs, then it can spread by the circulatory system to other parts of body. Once TB bacilli have entered the host by the respiratory route and infected macrophages in the lungs, they interfere with phagosomal maturation, antigen presentation, apoptosis and host immune system to establish persistent or latent infection.
